# Secondary metabolism > phenolics > flavonoid biosynthesis > chalcones > chalcone synthase activity > chalcone synthase (CHS)

Organism: Phyllostachys edulis
Source: MapMan bin assignment (PLAZA 5.0)

Genes assigned to this bin (5):
PH02Gene35700, PH02Gene43021, PH02Gene43281, PH02Gene44458, PH02Gene48527

Identifier: 9.2.2.2.1.1
Parent bin: Secondary metabolism > phenolics > flavonoid biosynthesis > chalcones > chalcone synthase activity
